A KEGG organism pathway
Organism: Paracoccus suum (Prokaryotes > Bacteria > Alphaproteobacteria > Paracoccus)
Genes are placed on KEGG's reference pathway by orthology. The organism may not use every step.
Only part of this genome's gene assignments is listed here.

Reactions
Ammonia => L-Glutamine. ATP + L-Glutamate + Ammonia <=> ADP + Orthophosphate + L-Glutamine (R00253, EC 6.3.1.2). Catalysed by glutamine synthetase: DRW48_00520, DRW48_00535, glnA (DRW48_04830).
L-Glutamate <=> Ammonia. L-Glutamate + NAD+ + H2O <=> 2-Oxoglutarate + Ammonia + NADH + H+ (R00243, EC 1.4.1.3). Catalysed by glutamate dehydrogenase (NAD(P)+): DRW48_04230.
L-Glutamate <=> Ammonia. L-Glutamate + NADP+ + H2O <=> 2-Oxoglutarate + Ammonia + NADPH + H+ (R00248, EC 1.4.1.13, 1.4.1.3, 1.4.1.4). Catalysed by glutamate dehydrogenase (NAD(P)+): DRW48_04230; glutamate dehydrogenase (NADP+): DRW48_11265; glutamate synthase (NADPH) large chain: DRW48_05755; glutamate synthase (NADPH) small chain: DRW48_05730.
L-Glutamine => L-Glutamate. 2 L-Glutamate + NADP+ <=> L-Glutamine + 2-Oxoglutarate + NADPH + H+ (R00114, EC 1.4.1.13). Catalysed by glutamate synthase (NADPH) large chain: DRW48_05755; glutamate synthase (NADPH) small chain: DRW48_05730.
CO2 => HCO3-. HCO3- + H+ <=> CO2 + H2O (R10092, EC 4.2.1.1). Catalysed by carbonic anhydrase: DRW48_02380.
2-Nitropropane => Nitrite. Ethylnitronate + Oxygen + Reduced FMN <=> Acetaldehyde + Nitrite + FMN + H2O (R00025, EC 1.13.12.16). Catalysed by nitronate monooxygenase: DRW48_03300.

The pathway described above: Nitrogen metabolism - Paracoccus suum
KEGG pathway pars00910
Class: Metabolism > Energy metabolism
